Target: Cited1
Organism: Rattus norvegicus (translated from human by orthology)
Identifier: A0A0G2JVK0

Regulation collected from pathway and interaction resources:
Rela activates Cited1 [SIGNOR; PMID 9660950]
Signalling regulators without a cited paper, each activates Cited1: Rps6ka2 [Wang]
A0A0G2JSI8 regulates transcription of Cited1 [HTRIdb; PMID 20610535]
Binding partners, no direction known: A6HJL6 [Cui2007, Wang]; A6IFX9 [Cui2007, Wang]; A6J6G1 [Cui2007, Wang]; B7SCI8 [Cui2007, Wang]; Crebbp [CancerCellMap, HPRD, NetPath, Wang; PMID 10722728]; Ep300 [CancerCellMap, HINT, HPRD, NetPath, Wang; PMID 10722728, 33961781]; Grb10 [Cui2007, Wang]; Hspa8 [CancerCellMap, Cui2007, HPRD, NetPath, Wang; PMID 10722728]; Pias2 [Cui2007, Wang]; Pik3r2 [Cui2007, Wang]; Ptpn6 [Cui2007, Wang]; Sh3kbp1 [Cui2007, Wang]; Tcf7l2 [Cui2007, Wang]